Isoprenoid biosynthesis in Thermodesulfatator indicus DSM 15286

Genome GCF_000217795.1 (Thermodesulfobacteriota); 8 of 18 orthologous groups present.

- GpsA, Glycerol-3-phosphate dehydrogenase (COG0240; EC 1.1.1.94): THEIN_RS07985 (WP_013908171.1, 336 aa)
  (1) sn-glycerol 3-phosphate + NAD(+) = dihydroxyacetone phosphate + NADH + H(+). (2) sn-glycerol 3-phosphate + NADP(+) = dihydroxyacetone phosphate + NADPH + H(+)
- Dxr, 1-deoxy-D-xylulose 5-phosphate reductoisomerase (COG0743; EC 1.1.1.267): THEIN_RS10665 (WP_013908676.1, 387 aa)
  2-C-methyl-D-erythritol 4-phosphate + NADP(+) = 1-deoxy-D-xylulose 5-phosphate + NADPH + H(+)
- IspA, Geranylgeranyl pyrophosphate synthase (COG0142; EC 2.5.1.10): THEIN_RS02805 (WP_013907184.1, 327 aa), THEIN_RS07840 (WP_013908142.1, 300 aa)
  isopentenyl diphosphate + (2E)-geranyl diphosphate = (2E,6E)-farnesyl diphosphate + diphosphate
- IspD, 2-C-methyl-D-erythritol 4-phosphate cytidylyltransferase (COG1211; EC 2.7.7.60): THEIN_RS01340 (WP_052299024.1, 220 aa)
  2-C-methyl-D-erythritol 4-phosphate + CTP + H(+) = 4-CDP-2-C-methyl-D-erythritol + diphosphate
- IspE, 4-diphosphocytidyl-2-C-methyl-D-erythritol 2-phosphate synthase (COG1947; EC 2.7.1.148): THEIN_RS07790 (WP_013908133.1, 284 aa)
  4-CDP-2-C-methyl-D-erythritol + ATP = 4-CDP-2-C-methyl-D-erythritol 2-phosphate + ADP + H(+)
- IspF, 2-C-methyl-D-erythritol 2,4-cyclodiphosphate synthase (COG0245; EC 4.6.1.12): THEIN_RS02940 (WP_245523083.1, 169 aa)
  4-CDP-2-C-methyl-D-erythritol 2-phosphate = 2-C-methyl-D-erythritol 2,4-cyclic diphosphate + CMP
- IspG, 4-hydroxy-3-methylbut-2-enyl diphosphate synthase IspG/GcpE (COG0821; EC 1.17.7.1;EC 1.17.7.3): THEIN_RS03780 (WP_013907375.1, 358 aa)
  (2E)-4-hydroxy-3-methylbut-2-enyl diphosphate + 2 oxidized [2Fe-2S]-[ferredoxin] + H2O = 2-C-methyl-D-erythritol 2,4-cyclic diphosphate + 2 reduced [2Fe-2S]-[ferredoxin] + H(+); (2E)-4-hydroxy-3-methylbut-2-enyl diphosphate + oxidized [flavodoxin] + H2O + 2 H(+) = 2-C-methyl-D-erythritol 2,4-cyclic diphosphate + reduced [flavodoxin]
- IspH, 4-Hydroxy-3-methylbut-2-enyl diphosphate reductase IspH (COG0761; EC 1.17.7.4): THEIN_RS12220 (WP_013908505.1, 575 aa)
  (1) isopentenyl diphosphate + 2 oxidized [2Fe-2S]-[ferredoxin] + H2O = (2E)-4-hydroxy-3-methylbut-2-enyl diphosphate + 2 reduced [2Fe-2S]-[ferredoxin] + 2 H(+). (2) dimethylallyl diphosphate + 2 oxidized [2Fe-2S]-[ferredoxin] + H2O = (2E)-4-hydroxy-3-methylbut-2-enyl diphosphate + 2 reduced [2Fe-2S]-[ferredoxin] + 2 H(+)
Not found in this genome: GlpA (COG0578), DAK1 (COG2376), GldA (COG0371), PksG (COG3425), HMG1 (COG1257), ERG12 (COG1577), ERG8 (COG3890), MVD1 (COG3407), Idi (COG1443), LldD (COG1304)
